alpha-Linolenic acid metabolism - Dermacentor silvarum
KEGG pathway dsv00592
Organism: Dermacentor silvarum (Eukaryotes > Animals > other Arthropods > Chelicerates)
The steps and any description are KEGG's general ones. This genome's genes are matched to them by orthology.
Class: Metabolism > Lipid metabolism

## Reactions
* OPC8-CoA => trans-2-Enoyl-OPC8-CoA. OPC8-CoA + FAD <=> trans-2-Enoyl-OPC8-CoA + FADH2 (R07888, EC 1.3.3.6). Catalysed by acyl-CoA oxidase: Acox3 (119446528), ACOX1 (119460826).
* OPC6-CoA => trans-2-Enoyl-OPC6-CoA. OPC6-CoA + FAD <=> trans-2-Enoyl-OPC6-CoA + FADH2 (R07892, EC 1.3.3.6). Catalysed by acyl-CoA oxidase: Acox3, ACOX1.
* OPC4-CoA => trans-2-Enoyl-OPC4-CoA. OPC4-CoA + FAD <=> trans-2-Enoyl-OPC4-CoA + FADH2 (R07896, EC 1.3.3.6). Catalysed by acyl-CoA oxidase: Acox3, ACOX1.
* Phosphatidylcholine => (9Z,12Z,15Z)-Octadecatrienoic acid. Phosphatidylcholine + H2O <=> 1-Acyl-sn-glycero-3-phosphocholine + (9Z,12Z,15Z)-Octadecatrienoic acid (R07859, EC 3.1.1.4). Catalysed by secretory phospholipase A2: 119436745, 119446856, 119455193, 119456292, 119456293, 119456424, 119466612, 119466613, 119466614, 119466615; calcium-independent phospholipase A2: 119434395, 119434490.
